# Tryptophan metabolism - Lathyrus oleraceus (garden pea)
KEGG pathway psat00380
Organism: Lathyrus oleraceus (garden pea) (Eukaryotes > Plants > Eudicots > Pea family)
The steps and any description are KEGG's general ones. This genome's genes are matched to them by orthology.
Class: Metabolism > Amino acid metabolism

[Melatonin biosynthesis, plants, tryptophan => serotonin => melatonin (module M00936, partly present)]
(1) L-Tryptophan => Tryptamine. L-Tryptophan <=> Tryptamine + CO2 (R00685, EC 4.1.1.105, 4.1.1.28). Catalysed by aromatic-L-amino-acid/L-tryptophan decarboxylase: 127076037, 127125965.
(2) Tryptamine => Serotonin. Reaction R12659. No gene is listed for this step.
(3) Serotonin => N-Acetylserotonin. Acetyl-CoA + Serotonin <=> CoA + N-Acetylserotonin (R02911, EC 2.3.1.87). Catalysed by aralkylamine N-acetyltransferase: 127119068, 127127271.
(4) N-Acetylserotonin => Melatonin. S-Adenosyl-L-methionine + N-Acetylserotonin <=> S-Adenosyl-L-homocysteine + Melatonin (R03130, EC 2.1.1.4). Catalysed by caffeic acid 3-O-methyltransferase / acetylserotonin O-methyltransferase / flavone 3'-O-methyltransferase: 127117487, 127117488, 127117489, 127074970, 127081194, 127132054, 127132084; acetylserotonin O-methyltransferase, plant: 127097776, 127083211.

[Further reactions]
* 5-Hydroxy-L-tryptophan => Serotonin. 5-Hydroxy-L-tryptophan <=> Serotonin + CO2 (R02701, EC 4.1.1.28). Catalysed by aromatic-L-amino-acid/L-tryptophan decarboxylase: 127076037, 127125965.
* 3-Hydroxyanthranilate => Cinnavalininate. 2 3-Hydroxyanthranilate + 4 Oxygen <=> Cinnavalininate + 2 Superoxide + 2 Hydrogen peroxide + 2 H+ (R02670, EC 1.11.1.6). Catalysed by catalase: 127083409.
* Indole-3-acetate => 2-Oxoindole-3-acetate. Indole-3-acetate + 2-Oxoglutarate + Oxygen <=> 2-Oxoindole-3-acetate + Succinate + CO2 (R12501, EC 1.14.11.-). Catalysed by 2-oxoglutarate-dependent dioxygenase: 127119945, 127119946.
* Indole-3-acetaldehyde => Indole-3-acetate. Indole-3-acetaldehyde + NAD+ + H2O <=> Indole-3-acetate + NADH + H+ (R02678, EC 1.2.1.3). Catalysed by aldehyde dehydrogenase (NAD+): 127087220, 127113365, 127087516, 127118315, 127073904, 127092318, 127074638, 127093277, 127075101, 127075102, 127122061, 127080002, 127082829, 127102697, 127105093, 127130575, 127106799, 127107376, 127136968, 127108262; aldehyde dehydrogenase family 7 member A1: 127135842.
* Indolepyruvate => Indole-3-acetate. Indolepyruvate + NADPH + H+ + Oxygen <=> Indole-3-acetate + NADP+ + H2O + CO2 (R10181, EC 1.14.13.168). Catalysed by indole-3-pyruvate monooxygenase: 127114495, 127116565, 127093001, 127096930, 127097345, 127097456, 127125453, 127125454, 127078337, 127125927, 127125934, 127080457, 127081766, 127081768, 127081769, 127082716, 127082982, 127085824, 127086436, 127086437, 127086492, 127086574.
* Indolepyruvate => L-Tryptophan. L-Methionine + Indolepyruvate <=> 4-Methylthio-2-oxobutanoic acid + L-Tryptophan (R12055, EC 2.6.1.-). Catalysed by aromatic aminotransferase: 127107650.
* (Indol-3-yl)acetamide => Indole-3-acetate. (Indol-3-yl)acetamide + H2O <=> Indole-3-acetate + Ammonia (R03096, EC 3.5.1.4). Catalysed by amidase: 127091088, 127100700, 127103253.
* Indolylmethylthiohydroximate => Indolylmethyl-desulfoglucosinolate. Indolylmethylthiohydroximate + UDP-glucose <=> Indolylmethyl-desulfoglucosinolate + UDP (R08164, EC 2.4.1.195). Catalysed by N-hydroxythioamide S-beta-glucosyltransferase: 127119405.
* L-Tryptophan => Indolepyruvate. L-Tryptophan + Pyruvate <=> Indolepyruvate + L-Alanine (R10180, EC 2.6.1.99). Catalysed by L-tryptophan---pyruvate aminotransferase: 127119275, 127073960, 127121371, 127121372, 127083677.
* 2-Oxoadipate => Glutaryl-CoA. 2-Oxoadipate + CoA + NAD+ <=> Glutaryl-CoA + CO2 + NADH + H+ (R01933, EC 1.2.1.-). Catalysed by dihydrolipoyl dehydrogenase: 127138802, 127073212, 127073884; 2-oxoglutarate dehydrogenase E2 component (dihydrolipoamide succinyltransferase): 127117669.
* Crotonoyl-CoA => (S)-3-Hydroxybutanoyl-CoA. (S)-3-Hydroxybutanoyl-CoA <=> Crotonoyl-CoA + H2O (R03026, EC 4.2.1.17). Catalysed by enoyl-CoA hydratase: 127073179.
* Acetoacetyl-CoA => Acetyl-CoA. 2 Acetyl-CoA <=> CoA + Acetoacetyl-CoA (R00238, EC 2.3.1.9). Catalysed by acetyl-CoA C-acetyltransferase: 127117482, 127138281.
* 5-Hydroxykynurenine => 5-Hydroxykynurenamine. 5-Hydroxykynurenamine + CO2 <=> 5-Hydroxykynurenine (R04909, EC 4.1.1.28). Catalysed by aromatic-L-amino-acid/L-tryptophan decarboxylase: 127076037, 127125965.
* 5-Hydroxyindoleacetaldehyde => 5-Hydroxyindoleacetate. 5-Hydroxyindoleacetaldehyde + NAD+ + H2O <=> 5-Hydroxyindoleacetate + H+ + NADH (R04903, EC 1.2.1.3). Catalysed by aldehyde dehydrogenase (NAD+): 127087220, 127113365, 127087516, 127118315, 127073904, 127092318, 127074638, 127093277, 127075101, 127075102, 127122061, 127080002, 127082829, 127102697, 127105093, 127130575, 127106799, 127107376, 127136968, 127108262; aldehyde dehydrogenase family 7 member A1: 127135842.
